Menaquinone biosynthesis in Porticoccaceae bacterium LTM1

Genome GCA_030252795.1 (Gammaproteobacteria); 3 of 12 orthologous groups present.

- MenH, 2-succinyl-6-hydroxy-2,4-cyclohexadiene-1-carboxylate synthase (COG0596; EC 4.2.99.20): QP938_02245 (WIO74746.1, 527 aa), QP938_02455 (WIO74787.1, 262 aa), QP938_06500 (WIO75547.1, 283 aa), QP938_11360 (WIO75660.1, 320 aa)
- MenE/FadK, O-succinylbenzoic acid-CoA ligase (COG0318; EC 6.2.1.26): QP938_06375 (WIO75525.1, 558 aa), QP938_11570 (WIO73926.1, 541 aa), QP938_11930 (WIO73996.1, 1150 aa), QP938_12625 (WIO74132.1, 541 aa)
- FadM, 1,4-dihydroxy-2-naphthoyl-CoA hydrolase (COG0824; EC 3.1.2.28): QP938_05440 (WIO75352.1, 132 aa), QP938_08735 (WIO73385.1, 133 aa)
Not found in this genome: MenF (COG1169), MenD (COG1165), MenC (COG1441), MenB (COG0447), MenA (COG1575), MqnA (COG1427), Add (COG1816), MtnN (COG0775), MqnD (COG2107)
